L-valine biosynthesis in Oceanisphaera profunda

Class: Amino-acid biosynthesis. Proteins placed by automatic annotation (unreviewed entries).

Sub-pathway: L-valine from pyruvate
Step 1 of 4: acetolactate synthase (EC 2.2.1.6). Genes: CBP31_05515 (A0A1Y0D3Q2), CBP31_05520 (A0A1Y0D4B5), CBP31_07650 (A0A1Y0D9L6)
  2 pyruvate + H(+) = (2S)-2-acetolactate + CO2 [RHEA:25249]
Step 2 of 4: ketol-acid reductoisomerase (NADP(+)) (EC 1.1.1.86); ketol-acid reductoisomerase [NAD(P)(+)] (EC 1.1.1.383). Genes: ilvC (CBP31_09060, A0A1Y0D624)
  (2R)-2,3-dihydroxy-3-methylbutanoate + NADP(+) = (2S)-2-acetolactate + NADPH + H(+) [RHEA:22068]
  (2R,3R)-2,3-dihydroxy-3-methylpentanoate + NADP(+) = (S)-2-ethyl-2-hydroxy-3-oxobutanoate + NADPH + H(+) [RHEA:13493]
Step 3 of 4: dihydroxy-acid dehydratase (EC 4.2.1.9). Genes: ilvD (CBP31_07660, A0A1Y0D4Q6), ilvD (CBP31_07160, A0A1Y0D5E1)
  (2R,3R)-2,3-dihydroxy-3-methylpentanoate = (S)-3-methyl-2-oxopentanoate + H2O [RHEA:27694]
  (2R)-2,3-dihydroxy-3-methylbutanoate = 3-methyl-2-oxobutanoate + H2O [RHEA:24809]
Step 4 of 4: branched-chain-amino-acid transaminase (EC 2.6.1.42). Genes: CBP31_07310 (A0A1Y0D5X8)
  L-valine + 2-oxoglutarate = 3-methyl-2-oxobutanoate + L-glutamate [RHEA:24813]
  L-isoleucine + 2-oxoglutarate = (S)-3-methyl-2-oxopentanoate + L-glutamate [RHEA:24801]
  L-leucine + 2-oxoglutarate = 4-methyl-2-oxopentanoate + L-glutamate [RHEA:18321]
